DEFA5
Organism: Homo sapiens
Evidence: text mining, prediction, high-throughput screens or automatic expansion of pathway diagrams; not curated as such by hand
Identifier: Q01523
Protein name: Defensin alpha 5

Text-mined or predicted regulation:
Transcription factors without a cited paper, each regulates transcription of DEFA5: CTCF, GATA3 [PAZAR, DoRothEA confidence D]